L-tyrosine biosynthesis in Arthrobacter mobilis

Class: Amino-acid biosynthesis. Proteins placed by automatic annotation (unreviewed entries).

Sub-pathway: (4-hydroxyphenyl)pyruvate from prephenate (NAD(+) route)
Step 1 of 1: prephenate dehydrogenase (EC 1.3.1.12). Genes: HGG74_10555 (A0A7X6HEL0)
  prephenate + NAD(+) = 3-(4-hydroxyphenyl)pyruvate + CO2 + NADH [RHEA:13869]
